2508289.5 (emmamglass/ProbioticsAndWomensHealth): Valine, leucine and isoleucine biosynthesis
Organism: Pandoraea commovens
17 reactions and 24 genes.
The model file names no subsystems; reactions are grouped by the subsystem or pathway that their identifiers have in BiGG, VMH, KEGG or MetaCyc, so a group may be only a fragment of its pathway.
The model names genes by KEGG entries, such as pspu:NA29_12005. These are probably homologs, not this organism's own genes.

reaction | equation | compartment | EC | gene rule | PMID
rxn32196_c: (R)-2-Methylmalate Hydro-Lyase | D-Citramalate <=> H2O + Citraconate | cytosol | 4.2.1.35 | pspu:NA29_12005 or pox:MB84_23865 or pox:MB84_13750 or pspu:NA29_18960 or pox:MB84_26315 or pspu:NA29_12010 or pox:MB84_23870 or pspu:NA29_10975 | -
rxn33387_c: 2-methylmaleate hydratase | Citraconate + H2O <=> D-erythro-3-Methylmalate | cytosol | - | pspu:NA29_12005 or pox:MB84_23865 or pox:MB84_13750 or pspu:NA29_18960 or pox:MB84_26315 or pspu:NA29_12010 or pox:MB84_23870 or pspu:NA29_10975 | -
rxn32091_c: (2R,3S)-3-methylmalate:NAD+ oxidoreductase | NAD + D-erythro-3-Methylmalate => NADH + CO2 + 2-Oxobutyrate | cytosol | 1.1.1.85 | pspu:NA29_18955 | -
rxn27667_c: Acetolactate Synthase | Pyruvate + H+ + 2-Oxobutyrate <=> CO2 + 2-Aceto-2-hydroxybutanoate | cytosol | 2.2.1.6 | pox:MB84_10425 or pspu:NA29_13295 or rub:GBA63_11955 or pspu:NA29_13290 or pox:MB84_18115 or ppno:DA70_09150 | -
rxn32798_c: (S)-2-Aceto-2-hydroxybutanoate:NADP+ oxidoreductase (isomerizing) | 2-Aceto-2-hydroxybutanoate <=> (R)-3-Hydroxy-3-methyl-2-oxopentanoate | cytosol | 1.1.1.86, 5.4.99.3 | pspu:NA29_13300 | -
rxn31982_c: (R)-2,3-Dihydroxy-3-methylpentanoate:NADP+ oxidoreductase | NADP + 2,3-Dihydroxy-3-methylvalerate <=> NADPH + H+ + (R)-3-Hydroxy-3-methyl-2-oxopentanoate | cytosol | 1.1.1.86 | pspu:NA29_13300 | -
rxn33015_c: Isopropylmalate Isomerase | 3-Isopropylmalate <=> H2O + 2-Isopropylmaleate | cytosol | 4.2.1.33 | pspu:NA29_12005 or pox:MB84_23865 or pox:MB84_13750 or pspu:NA29_18960 or pox:MB84_26315 or pspu:NA29_12010 or pox:MB84_23870 or pspu:NA29_10975 | -
rxn27543_c: Isopropylmalate Isomerase | 2-Isopropylmalate <=> 2-Isopropylmaleate + H2O | cytosol | 4.2.1.33 | pspu:NA29_12005 or pox:MB84_23865 or pox:MB84_13750 or pspu:NA29_18960 or pox:MB84_26315 or pspu:NA29_12010 or pox:MB84_23870 or pspu:NA29_10975 | -
rxn27818_c: Dihydroxy-Acid Dehydratase | 2,3-Dihydroxy-3-methylvalerate => 3MOP + H2O | cytosol | 4.2.1.9 | pspu:NA29_12330 or pspu:NA29_22045 or pox:MB84_10680 | -
rxn30334_c: (S)-2-acetolactate pyruvate-lyase (carboxylating) | 2 Pyruvate + H+ => CO2 + (2S)-2-hydroxy-2-methyl-3-oxobutanoate | cytosol | 2.2.1.6, 4.1.3.18 | pox:MB84_10425 or pspu:NA29_13295 or rub:GBA63_11955 or pspu:NA29_13290 or pox:MB84_18115 or ppno:DA70_09150 | -
rxn35351_c: (R)-2,3-Dihydroxy-3-methylbutanoate:NADP+ oxidoreductase (isomerizing) | NADPH + H+ + (2S)-2-hydroxy-2-methyl-3-oxobutanoate <=> NADP + (2R)-2,3-dihydroxy-3-methylbutanoate | cytosol | 1.1.1.86 | pspu:NA29_13300 | -
rxn35527_c: (R)-2,3-Dihydroxy-3-methylbutanoate hydro-lyase | (2R)-2,3-dihydroxy-3-methylbutanoate => 3-Methyl-2-oxobutanoate + H2O | cytosol | 4.2.1.9 | pspu:NA29_12330 or pspu:NA29_22045 or pox:MB84_10680 | -
rxn30151_c: 2-Isopropylmalate Synthase | H2O + Acetyl-CoA + 3-Methyl-2-oxobutanoate => CoA + H+ + 2-Isopropylmalate | cytosol | 2.3.3.13, 4.1.3.12 | rto:RTO_21930 or cbe:Cbei_2175 or pox:MB84_19445 or pspu:NA29_07995 | -
rxn29946_c: Valine--Pyruvate Aminotransferase | Pyruvate + L-Valine <=> L-Alanine + 3-Methyl-2-oxobutanoate | cytosol | 2.6.1.66 | pox:MB84_15185 | -
rxn32500_c: (S)-2-Acetolactate methylmutase | (2S)-2-hydroxy-2-methyl-3-oxobutanoate <=> 2-Oxo-3-hydroxyisovalerate | cytosol | 1.1.1.86, 5.4.99.3 | pspu:NA29_13300 | -
rxn31783_c: (R)-2,3-Dihydroxy-3-methylbutanoate:NADP+ oxidoreductase | NADP + 2,3-Dihydroxy-isovalerate <=> NADPH + H+ + 2-Oxo-3-hydroxyisovalerate | cytosol | 1.1.1.86 | pspu:NA29_13300 | -
rxn37956_c: (2R,3S)-3-isopropylmalate:NAD+ oxidoreductase | NAD + 3-Isopropylmalate <=> 2-isopropyl-3-oxosuccinate + NADH + H+ | cytosol | 1.1.1.85 | pspu:NA29_18955 | -